Terpenoid backbone biosynthesis in Stoquefichus massiliensis AP9
Subsystem of AGORA2 Stoquefichus massiliensis AP9, a genome-scale metabolic model of Stoquefichus massiliensis AP9, version 2.01. It holds 14 reactions and 8 genes.

1. 1-deoxy-D-xylulose 5-phosphate synthase (DXPS), EC 4.1.3.37
   Glyceraldehyde 3-phosphate + proton + Pyruvate → Carbon dioxide + 1-deoxy-D-xylulose 5-phosphate  (cytosol)
   Genes: g.208018.CDS.2318

2. 1-deoxy-D-xylulose reductoisomerase, reversible (DXPRIr), EC 1.1.1.267
   1-deoxy-D-xylulose 5-phosphate + proton + Nicotinamide adenine dinucleotide phosphate - reduced ⇌ 2-C-methyl-D-erythritol 4-phosphate + Nicotinamide adenine dinucleotide phosphate  (cytosol)
   Genes: g.208018.CDS.2670

3. 2-C-methyl-D-erythritol 4-phosphate cytidylyltransferase (MEPCT), EC 2.7.7.60
   2-C-methyl-D-erythritol 4-phosphate + CTP + proton → 4-(cytidine 5-diphospho)-2-C-methyl-D-erythritol + Diphosphate  (cytosol)
   Genes: g.208018.CDS.2857

4. 4-(cytidine 5-diphospho)-2-C-methyl-D-erythritol kinase (CDPMEK), EC 2.7.1.148
   4-(cytidine 5-diphospho)-2-C-methyl-D-erythritol + ATP → 2-phospho-4-(cytidine 5-diphospho)-2-C-methyl-D-erythritol + ADP + proton  (cytosol)
   Genes: g.208018.CDS.1124

5. 2-C-methyl-D-erythritol 2,4-cyclodiphosphate synthase (MECDPS), EC 4.6.1.12
   2-phospho-4-(cytidine 5-diphospho)-2-C-methyl-D-erythritol → 2-C-methyl-D-erythritol 2,4-cyclodiphosphate + CMP  (cytosol)
   Genes: g.208018.CDS.3186

6. 2C-methyl-D-erythritol 2,4 cyclodiphosphate dehydratase (MECDPDH2), EC 1.17.7.1
   2-C-methyl-D-erythritol 2,4-cyclodiphosphate + Nicotinamide adenine dinucleotide - reduced → 1-hydroxy-2-methyl-2-(E)-butenyl 4-diphosphate + Water + Nicotinamide adenine dinucleotide  (cytosol)
   Genes: g.208018.CDS.1710

7. 1-hydroxy-2-methyl-2-(E)-butenyl 4-diphosphate reductase (dmpp) (DMPPS), EC 1.17.1.2
   1-hydroxy-2-methyl-2-(E)-butenyl 4-diphosphate + proton + Nicotinamide adenine dinucleotide - reduced → Dimethylallyl diphosphate + Water + Nicotinamide adenine dinucleotide  (cytosol)
   Genes: g.208018.CDS.1128

8. 4-hydroxy-3-methylbut-2-enyl diphosphate reductase (NADP), reversible (DMPPS2r), EC 1.17.1.2
   1-hydroxy-2-methyl-2-(E)-butenyl 4-diphosphate + proton + Nicotinamide adenine dinucleotide phosphate - reduced ⇌ Dimethylallyl diphosphate + Water + Nicotinamide adenine dinucleotide phosphate  (cytosol)
   Genes: g.208018.CDS.1128

9. 1-hydroxy-2-methyl-2-(E)-butenyl 4-diphosphate reductase (ipdp) (IPDPS), EC 1.17.1.2
   1-hydroxy-2-methyl-2-(E)-butenyl 4-diphosphate + proton + Nicotinamide adenine dinucleotide - reduced → Water + Isopentenyl diphosphate + Nicotinamide adenine dinucleotide  (cytosol)
   Genes: g.208018.CDS.1128

10. geranylgeranyltranstransferase (GGTT), EC 2.5.1.81
   2-trans,6-trans,10-trans-geranylgeranyl diphosphate(3-) + Isopentenyl diphosphate → all-trans-Pentaprenyl diphosphate + Diphosphate  (cytosol)
   Genes: g.208018.CDS.140

11. trans-pentaprenyltranstransferase (PPTT), EC 2.5.1.90
   Isopentenyl diphosphate + all-trans-Pentaprenyl diphosphate → all-trans-Hexaprenyl diphosphate + Diphosphate  (cytosol)
   Genes: g.208018.CDS.140

12. trans-hexaprenyltranstransferase (HEXTT), EC 2.5.1.30
   all-trans-Hexaprenyl diphosphate + Isopentenyl diphosphate → all-trans-Heptaprenyl diphosphate + Diphosphate  (cytosol)
   Genes: unknown gene and g.208018.CDS.140

13. all-trans-Heptaprenyltransferase (HETT), EC 2.5.1.90
   all-trans-Heptaprenyl diphosphate + Isopentenyl diphosphate → all-trans-Octaprenyl diphosphate + Diphosphate  (cytosol)

14. isopentenyl-diphosphateNAD(P)+ oxidoreductase (IPDPS2), EC 1.17.1.2
   1-hydroxy-2-methyl-2-(E)-butenyl 4-diphosphate + proton + Nicotinamide adenine dinucleotide phosphate - reduced → Water + Isopentenyl diphosphate + Nicotinamide adenine dinucleotide phosphate  (cytosol)
   Genes: g.208018.CDS.1128